# Relaxin signaling pathway - Gorilla gorilla gorilla (western lowland gorilla)
KEGG pathway ggo04926
Organism: Gorilla gorilla gorilla (western lowland gorilla) (Eukaryotes > Animals > Mammals > Primates)
The steps and any description are KEGG's general ones. This genome's genes are matched to them by orthology.
Class: Organismal Systems > Endocrine system

Interactions and regulation (reference wiring, genes placed by orthology):
  RLN1/101151950 [RLN1_2] activates RXFP1.
  RXFP1 binds GNAO1, GNAS/101132215 [GNAS] and GNAI3/GNAI2/GNAI1.
  GNAO1 inhibits ADCY5.
  GNAO1 binds GNB1 group (GNB1, GNB2, GNB3, GNB4, GNB5, GNG2, GNG3, GNG4, GNG5, GNG5B, GNG7, GNG8, GNG10, GNG11, GNG14, GNG12, GNG13, GNGT1, GNGT2, 109027862 [GNG5], 115936218 [GNG5], 109023336 [GNG10], 109028453 [GNG10]).
  ADCY5 activates 3',5'-Cyclic AMP.
  3',5'-Cyclic AMP activates PRKACB/PRKACG/PRKACA.
  PRKACB/PRKACG/PRKACA activates CREB1 group (CREB1, ATF2, ATF4, CREB3L2, CREB3, CREB3L1, CREB3L4, CREB3L3, CREB5, ATF6B, 101153927 [ATF4]) and NFKBIA by phosphorylation.
  CREB1 group induces expression of VEGFA group (VEGFA, VEGFB, VEGFD, VEGFC).
  NFKBIA dissociates from NFKB1/RELA.
  NFKB1/RELA induces expression of VEGFA group, NOS2 and MMP2/MMP9.
  GNB1 group activates PIK3CA group (PIK3CA, PIK3CD, PIK3CB, PIK3R3, PIK3R1, PIK3R2).
  PIK3CA group activates Phosphatidylinositol-3,4,5-trisphosphate.
  PIK3CA group indirectly activates RAF1.
  Phosphatidylinositol-3,4,5-trisphosphate activates AKT2/AKT3/AKT1 and PRKCZ.
  PRKCZ indirectly activates ADCY5.
  AKT2/AKT3/AKT1 activates NOS3 by phosphorylation.
  NOS3 activates Nitric oxide.
  Nitric oxide indirectly induces expression of MMP1, MMP9, MMP2 and MMP13.
  Nitric oxide inhibits SMAD2.
  SMAD2 induces expression of ACTA2 and COL1A1 group (COL1A1, COL1A2, COL3A1, COL4A1, COL4A6, COL4A5, COL4A4, COL4A3, COL4A2).
  RAF1 activates MAP2K1/MAP2K2 by phosphorylation.
  MAP2K1/MAP2K2 activates MAPK3/MAPK1 by phosphorylation.
  MAPK3/MAPK1 indirectly induces expression of VEGFA group, MMP2/MMP9 and NOS1.
  GNAS/101132215 [GNAS] activates ADCY5.
  GNAS/101132215 [GNAS] binds GNB1 group.
  GNAI3/GNAI2/GNAI1 binds GNB1 group.
  MMP2 activates EDN1.
  EDN1 activates EDNRB.
  EDNRB binds GNAO1 and GNAI3/GNAI2/GNAI1.
  MMP9 activates EDN1.
  NOS1 activates Nitric oxide.
  NOS2 activates Nitric oxide.
  TGFB1 activates the complex of TGFBR1 + TGFBR2.
  The complex of TGFBR1 + TGFBR2 activates SMAD2.
  RLN1/101151950 [RLN1_2] activates RXFP2.
  RXFP2 binds GNAO1 and GNAS/101132215 [GNAS].
  GNAO1 inhibits ADCY1 group (ADCY1, ADCY2, ADCY3, ADCY4, ADCY5, ADCY6, ADCY7, ADCY8, ADCY9).
  ADCY1 group activates 3',5'-Cyclic AMP.
  GNAS/101132215 [GNAS] activates ADCY1 group.
  RLN3 activates RXFP3.
  RXFP3 binds GNAO1, GNAI3/GNAI2/GNAI1 and ARRB2/ARRB1.
  RXFP3 indirectly activates EGFR.
  GNB1 group activates PLCB3 group (PLCB3, PLCB2, PLCB1, PLCB4).
  PLCB3 group indirectly activates PRKCA.
  PRKCA indirectly activates NFKBIA.
  PRKCA activates MAP2K4/MAP2K7/101154090 [MAP2K4] and HRAS/KRAS/NRAS.
  HRAS/KRAS/NRAS activates RAF1.
  MAPK3/MAPK1 activates JUN/FOS.
  MAP2K4/MAP2K7/101154090 [MAP2K4] activates MAPK12 group (MAPK12, MAPK11, MAPK13, MAPK14) and MAPK8/MAPK10/MAPK9 by phosphorylation.
  MAPK8/MAPK10/MAPK9 activates JUN/FOS by phosphorylation.
  MAPK12 group activates JUN/FOS by phosphorylation.
  PIK3CA group activates SRC.
  SRC activates SHC1 group (SHC1, SHC2, SHC3, SHC4).
  SHC1 group activates SOS1/SOS2.
  SOS1/SOS2 activates HRAS/KRAS/NRAS.
  GNAI3/GNAI2/GNAI1 inhibits ADCY1 group.
  EGFR activates GRB2.
  GRB2 activates SHC1 group.
  INSL5 activates RXFP4.
  RXFP4 binds GNAO1, GNAI3/GNAI2/GNAI1 and GNA15.
  GNA15 activates PLCB3 group.
  PLCB3 group activates D-myo-Inositol 1,4,5-trisphosphate and Diacylglycerol.

Genes:
  PIK3CA (101143811): phosphatidylinositol 4,5-bisphosphate 3-kinase catalytic subunit alpha isoform [K00922; EC 2.7.1.153]
  PIK3CD (101146434): phosphatidylinositol 4,5-bisphosphate 3-kinase catalytic subunit delta isoform isoform X1 [K00922; EC 2.7.1.153]
  PIK3CB (101152123): phosphatidylinositol 4,5-bisphosphate 3-kinase catalytic subunit beta isoform [K00922; EC 2.7.1.153]
  MMP1 (101131051): interstitial collagenase [K01388; EC 3.4.24.7]
  MMP2 (101147102): 72 kDa type IV collagenase [K01398; EC 3.4.24.24]
  MMP9 (101138361): matrix metalloproteinase-9 [K01403; EC 3.4.24.35]
  NFKB1 (101153465): nuclear factor NF-kappa-B p105 subunit isoform X1 [K02580]
  PIK3R3 (101129336): phosphatidylinositol 3-kinase regulatory subunit gamma isoform X1 [K02649]
  PIK3R1 (101130978): phosphatidylinositol 3-kinase regulatory subunit alpha isoform X2 [K02649]
  PIK3R2 (101135298): phosphatidylinositol 3-kinase regulatory subunit beta [K02649]
  PRKCA (101124828): protein kinase [K02677; EC 2.7.11.13]
  HRAS (101136425): GTPase HRas isoform X1 [K02833]
  SOS1 (101130824): son of sevenless homolog 1 isoform X1 [K03099]
  SOS2 (101137539): son of sevenless homolog 2 [K03099]
  EDNRB (101143682): endothelin receptor type [K04198]
  RXFP1 (101125189): relaxin receptor 1 isoform X1 [K04306]
  RXFP2 (101151763): relaxin receptor 2 isoform X1 [K04307]
  PRKACB (101134260): cAMP-dependent protein kinase catalytic subunit beta isoform X1 [K04345; EC 2.7.11.11]
  PRKACG (101151469): cAMP-dependent protein kinase catalytic subunit gamma [K04345; EC 2.7.11.11]
  PRKACA (129528907): cAMP-dependent protein kinase catalytic subunit alpha isoform X1 [K04345; EC 2.7.11.11]
  GNG14 (101139427): LOW QUALITY PROTEIN: putative guanine nucleotide-binding protein G(I)/G(S)/G(O) subunit gamma-14 [K04347]
  GNG12 (101147632): guanine nucleotide-binding protein G(I)/G(S)/G(O) subunit gamma-12 [K04347]
  EGFR (101126190): epidermal growth factor receptor isoform X1 [K04361; EC 2.7.10.1]
  GRB2 (101133976): growth factor receptor-bound protein 2 [K04364]
  RAF1 (101136454): RAF proto-oncogene serine/threonine-protein kinase isoform X3 [K04366; EC 2.7.11.1]
  MAP2K1 (101132391): dual specificity mitogen-activated protein kinase kinase 1 isoform X1 [K04368; EC 2.7.12.2]
  MAP2K2 (101126885): dual specificity mitogen-activated protein kinase kinase 2 [K04369; EC 2.7.12.2]
  MAPK3 (101135988): LOW QUALITY PROTEIN: mitogen-activated protein kinase 3 [K04371; EC 2.7.11.24]
  MAPK1 (101140164): mitogen-activated protein kinase 1 [K04371; EC 2.7.11.24]
  ATF4 (101139584): cyclic AMP-dependent transcription factor ATF-4 [K04374]
  101153927: cyclic AMP-dependent transcription factor ATF-4 [K04374]
  FOS (101127590): proto-oncogene c-Fos [K04379]
  TGFBR2 (101146131): TGF-beta receptor type-2 isoform X2 [K04388; EC 2.7.11.30]
  MAP2K4 (101143954): dual specificity mitogen-activated protein kinase kinase 4 isoform X1 [K04430; EC 2.7.12.2]
  101154090: dual specificity mitogen-activated protein kinase kinase 4 [K04430; EC 2.7.12.2]
  MAP2K7 (101124339): dual specificity mitogen-activated protein kinase kinase 7 isoform X4 [K04431; EC 2.7.12.2]
  ARRB2 (101130862): beta-arrestin-2 isoform X1 [K04439]
  ARRB1 (101151376): beta-arrestin-1 isoform X3 [K04439]
  MAPK8 (101124033): mitogen-activated protein kinase 8 isoform X2 [K04440; EC 2.7.11.24]
  MAPK10 (101133141): mitogen-activated protein kinase 10 isoform X1 [K04440; EC 2.7.11.24]
  MAPK9 (101152026): mitogen-activated protein kinase 9 isoform X1 [K04440; EC 2.7.11.24]
  MAPK12 (101134492): mitogen-activated protein kinase 12 isoform X1 [K04441; EC 2.7.11.24]
  MAPK11 (101134843): mitogen-activated protein kinase 11 [K04441; EC 2.7.11.24]
  MAPK13 (101148438): mitogen-activated protein kinase 13 isoform X3 [K04441; EC 2.7.11.24]
  MAPK14 (101152640): mitogen-activated protein kinase 14 isoform X1 [K04441; EC 2.7.11.24]
  JUN (101145729): transcription factor AP-1 [K04448]
  ATF2 (101135003): cyclic AMP-dependent transcription factor ATF-2 isoform X1 [K04450]
  AKT2 (101137723): RAC-beta serine/threonine-protein kinase isoform X1 [K04456; EC 2.7.11.1]
  AKT3 (101138019): RAC-gamma serine/threonine-protein kinase [K04456; EC 2.7.11.1]
  AKT1 (129526696): RAC-alpha serine/threonine-protein kinase [K04456; EC 2.7.11.1]
  SMAD2 (101154310): mothers against decapentaplegic homolog 2 isoform X1 [K04500]
  GNAO1 (101150695): guanine nucleotide-binding protein G(o) subunit alpha isoform X1 [K04534]
  GNB1 (101154353): guanine nucleotide-binding protein G(I)/G(S)/G(T) subunit beta-1 [K04536]
  GNB2 (101139939): guanine nucleotide-binding protein G(I)/G(S)/G(T) subunit beta-2 [K04537]
  GNB4 (101146603): guanine nucleotide-binding protein subunit beta-4 [K04538]
  GNB5 (101145049): guanine nucleotide-binding protein subunit beta-5 [K04539]
  GNG3 (101153772): guanine nucleotide-binding protein G(I)/G(S)/G(O) subunit gamma-3 [K04540]
  GNG4 (101141949): guanine nucleotide-binding protein G(I)/G(S)/G(O) subunit gamma-4 [K04541]
  GNG5 (101138742): guanine nucleotide-binding protein G(I)/G(S)/G(O) subunit gamma-5 isoform X2 [K04542]
  GNG5B (109024751): guanine nucleotide-binding protein G(I)/G(S)/G(O) subunit gamma-5 [K04542]
  109027862: guanine nucleotide-binding protein G(I)/G(S)/G(O) subunit gamma-5 [K04542]
  115936218: guanine nucleotide-binding protein G(I)/G(S)/G(O) subunit gamma-5 [K04542]
  GNG7 (101140639): guanine nucleotide-binding protein G(I)/G(S)/G(O) subunit gamma-7 [K04543]
  GNG8 (129528587): guanine nucleotide-binding protein G(I)/G(S)/G(O) subunit gamma-8 [K04544]
  GNG10 (101148095): guanine nucleotide-binding protein G(I)/G(S)/G(O) subunit gamma-10 [K04545]
  109023336: guanine nucleotide-binding protein G(I)/G(S)/G(O) subunit gamma-10 [K04545]
  109028453: guanine nucleotide-binding protein G(I)/G(S)/G(O) subunit gamma-10 [K04545]
  GNG11 (101139938): guanine nucleotide-binding protein G(I)/G(S)/G(O) subunit gamma-11 [K04546]
  GNG13 (101133147): guanine nucleotide-binding protein G(I)/G(S)/G(O) subunit gamma-13 [K04547]
  GNGT1 (101139212): guanine nucleotide-binding protein G(T) subunit gamma-T1 [K04548]
  GNGT2 (101134560): guanine nucleotide-binding protein G(I)/G(S)/G(O) subunit gamma-T2 [K04549]
  GNAI3 (101125616): guanine nucleotide-binding protein G(i) subunit alpha [K04630]
  GNAI2 (101150178): guanine nucleotide-binding protein G(I) subunit alpha-2 isoform X1 [K04630]
  GNAI1 (101154597): guanine nucleotide-binding protein G(i) subunit alpha-1 [K04630]
  101132215: neuroendocrine secretory protein 55 [K04632]
  GNAS (109023045): guanine nucleotide-binding protein G(s) subunit alpha isoform X10 [K04632]
  GNA15 (101149616): guanine nucleotide-binding protein subunit alpha-15 [K04637]
  TGFBR1 (101128510): TGF-beta receptor type-1 [K04674; EC 2.7.11.30]
  NFKBIA (101128204): NF-kappa-B inhibitor alpha [K04734]
  RELA (101150285): transcription factor p65 [K04735]
  VEGFA (101131949): vascular endothelial growth factor [K05448]
  VEGFD (101140168): vascular endothelial growth factor [K05449]
  VEGFC (101140874): vascular endothelial growth factor [K05449]
  SRC (101153251): proto-oncogene tyrosine-protein kinase Src [K05704; EC 2.7.10.2]
  PLCB3 (101129357): 1-phosphatidylinositol 4,5-bisphosphate phosphodiesterase beta-3 [K05858; EC 3.1.4.11]
  PLCB2 (101140350): 1-phosphatidylinositol 4,5-bisphosphate phosphodiesterase beta-2 isoform X1 [K05858; EC 3.1.4.11]
  PLCB1 (101153613): 1-phosphatidylinositol 4,5-bisphosphate phosphodiesterase beta-1 isoform X1 [K05858; EC 3.1.4.11]
  PLCB4 (101154323): 1-phosphatidylinositol 4,5-bisphosphate phosphodiesterase beta-4 [K05858; EC 3.1.4.11]
  CREB1 (101144410): cyclic AMP-responsive element-binding protein 1 isoform X4 [K05870]
  COL1A1 (101130610): collagen alpha-1(I) chain [K06236]
  COL1A2 (101142769): collagen alpha-2(I) chain [K06236]
  COL4A1 (101128311): collagen alpha-1(IV) chain isoform X1 [K06237]
  COL4A6 (101130790): collagen alpha-6(IV) chain [K06237]
  COL4A5 (101133910): collagen alpha-5(IV) chain isoform X2 [K06237]
  COL4A4 (101136942): collagen alpha-4(IV) chain [K06237]
  COL4A3 (101137308): collagen alpha-3(IV) chain [K06237]
  COL4A2 (101149355): collagen alpha-2(IV) chain [K06237]
  SHC1 (101136424): SHC-transforming protein 1 isoform X3 [K06279]
  GNB3 (101134530): guanine nucleotide-binding protein G(I)/G(S)/G(T) subunit beta-3 [K07825]
  GNG2 (109025414): guanine nucleotide-binding protein G(I)/G(S)/G(O) subunit gamma-2 isoform X1 [K07826]
  KRAS (101144039): GTPase KRas isoform X1 [K07827]
  NRAS (101146562): GTPase NRas [K07828]
  MMP13 (101133827): collagenase 3 isoform X2 [K07994; EC 3.4.24.-]
  ADCY1 (101125943): adenylate cyclase type 1 [K08041; EC 4.6.1.1]
  ADCY2 (101141389): adenylate cyclase type 2 [K08042; EC 4.6.1.1]
  ADCY3 (101144031): adenylate cyclase type 3 isoform X4 [K08043; EC 4.6.1.1]
  ADCY4 (101125890): adenylate cyclase type 4 isoform X1 [K08044; EC 4.6.1.1]
  ADCY5 (101150181): adenylate cyclase type 5 isoform X2 [K08045; EC 4.6.1.1]
  ADCY6 (101139873): adenylate cyclase type 6 [K08046; EC 4.6.1.1]
  ADCY7 (101126268): adenylate cyclase type 7 isoform X1 [K08047; EC 4.6.1.1]
  ADCY8 (101142672): adenylate cyclase type 8 isoform X1 [K08048; EC 4.6.1.1]
  ADCY9 (101145410): adenylate cyclase type 9 [K08049; EC 4.6.1.1]
  RXFP3 (101149843): relaxin-3 receptor 1 [K08397]
  RXFP4 (101137408): relaxin-3 receptor 2 [K08398]
  CREB5 (101153965): cyclic AMP-responsive element-binding protein 5 isoform X1 [K09047]
  CREB3L2 (101128609): cyclic AMP-responsive element-binding protein 3-like protein 2 isoform X1 [K09048]
  CREB3 (101144135): cyclic AMP-responsive element-binding protein 3 [K09048]
  CREB3L1 (101144628): cyclic AMP-responsive element-binding protein 3-like protein 1 [K09048]
  CREB3L4 (101152081): cyclic AMP-responsive element-binding protein 3-like protein 4 isoform X1 [K09048]
  CREB3L3 (129528837): cyclic AMP-responsive element-binding protein 3-like protein 3 isoform X1 [K09048]
  ATF6B (101146740): cyclic AMP-dependent transcription factor ATF-6 beta isoform X2 [K09049]
  ACTA2 (101151850): actin, aortic smooth muscle [K12313]
  NOS1 (101147071): nitric oxide synthase, brain [K13240; EC 1.14.13.39]
  NOS2 (101134923): nitric oxide synthase, inducible [K13241; EC 1.14.13.39]
  NOS3 (101128007): nitric oxide synthase, endothelial isoform X1 [K13242; EC 1.14.13.39]
  TGFB1 (101124474): transforming growth factor beta-1 proprotein isoform X2 [K13375]
  EDN1 (101142752): endothelin-1 [K16366]
  VEGFB (101128291): vascular endothelial growth factor [K16858]
  SHC2 (101129046): SHC-transforming protein 2 [K17447]
  SHC3 (101127418): SHC-transforming protein 3 isoform X2 [K17448]
  SHC4 (101154420): SHC-transforming protein 4 [K17449]
  PRKCZ (101127296): protein kinase [K18952; EC 2.7.11.13]
  COL3A1 (101154146): collagen type III alpha [K19720]
  RLN1 (101128862): prorelaxin H1 isoform X1 [K21998]
  101151950: prorelaxin H2 isoform X1 [K21998]
  RLN3 (101131104): relaxin-3 [K22000]
  INSL5 (101142429): insulin-like peptide INSL5 [K22001]
